IMP biosynthesis via de novo pathway in Gleimia coleocanis DSM 15436

Class: Purine metabolism. Proteins placed by automatic annotation (unreviewed entries).

Sub-pathway: IMP from 5-formamido-1-(5-phospho-D-ribosyl)imidazole-4-carboxamide
Step 1 of 1: IMP cyclohydrolase (EC 3.5.4.10); phosphoribosylaminoimidazolecarboxamide formyltransferase (EC 2.1.2.3). Genes: purH (HMPREF0044_0589, C0VZJ9)
  IMP + H2O = 5-formamido-1-(5-phospho-D-ribosyl)imidazole-4-carboxamide [RHEA:18445]
  (6R)-10-formyltetrahydrofolate + 5-amino-1-(5-phospho-beta-D-ribosyl)imidazole-4-carboxamide = 5-formamido-1-(5-phospho-D-ribosyl)imidazole-4-carboxamide + (6S)-5,6,7,8-tetrahydrofolate [RHEA:22192]

Sub-pathway: N(1)-(5-phospho-D-ribosyl)glycinamide from 5-phospho-alpha-D-ribose 1-diphosphate
Step 1 of 2: amidophosphoribosyltransferase (EC 2.4.2.14). Genes: purF (HMPREF0044_0314, C0VYS4)
  5-phospho-beta-D-ribosylamine + L-glutamate + diphosphate = 5-phospho-alpha-D-ribose 1-diphosphate + L-glutamine + H2O [RHEA:14905]

Sub-pathway: N(2)-formyl-N(1)-(5-phospho-D-ribosyl)glycinamide from N(1)-(5-phospho-D-ribosyl)glycinamide (10-formyl THF route)
Step 1 of 1: phosphoribosylglycinamide formyltransferase 1 (EC 2.1.2.2). Genes: purN (HMPREF0044_0587, C0VZJ7)
  N(1)-(5-phospho-beta-D-ribosyl)glycinamide + (6R)-10-formyltetrahydrofolate = N(2)-formyl-N(1)-(5-phospho-beta-D-ribosyl)glycinamide + (6S)-5,6,7,8-tetrahydrofolate + H(+) [RHEA:15053]

Sub-pathway: 5-amino-1-(5-phospho-D-ribosyl)imidazole from N(2)-formyl-N(1)-(5-phospho-D-ribosyl)glycinamide
Step 1 of 2: phosphoribosylformylglycinamidine synthase (EC 6.3.5.3). Genes: purL (HMPREF0044_1495, C0W242)
  N(2)-formyl-N(1)-(5-phospho-beta-D-ribosyl)glycinamide + L-glutamine + ATP + H2O = 2-formamido-N(1)-(5-O-phospho-beta-D-ribosyl)acetamidine + L-glutamate + ADP + phosphate + H(+) [RHEA:17129]
Step 1 of 2: phosphoribosylformylglycinamidine synthase (EC 6.3.5.3); glutaminase (EC 3.5.1.2). Genes: purQ (HMPREF0044_1494, C0W241)
  N(2)-formyl-N(1)-(5-phospho-beta-D-ribosyl)glycinamide + L-glutamine + ATP + H2O = 2-formamido-N(1)-(5-O-phospho-beta-D-ribosyl)acetamidine + L-glutamate + ADP + phosphate + H(+) [RHEA:17129]
  L-glutamine + H2O = L-glutamate + NH4(+) [RHEA:15889]
Step 2 of 2: phosphoribosylformylglycinamidine cyclo-ligase (EC 6.3.3.1). Genes: purM (HMPREF0044_0315, C0VYS5)
  2-formamido-N(1)-(5-O-phospho-beta-D-ribosyl)acetamidine + ATP = 5-amino-1-(5-phospho-beta-D-ribosyl)imidazole + ADP + phosphate + H(+) [RHEA:23032]

Sub-pathway: 5-amino-1-(5-phospho-D-ribosyl)imidazole-4-carboxylate from 5-amino-1-(5-phospho-D-ribosyl)imidazole (N5-CAIR route)
Step 1 of 2: 5-(carboxyamino)imidazole ribonucleotide synthase (EC 6.3.4.18). Genes: purK (HMPREF0044_0794, C0VZR6)
  5-amino-1-(5-phospho-beta-D-ribosyl)imidazole + hydrogencarbonate + ATP = 5-carboxyamino-1-(5-phospho-D-ribosyl)imidazole + ADP + phosphate + 2 H(+) [RHEA:19317]
Step 2 of 2: 5-(carboxyamino)imidazole ribonucleotide mutase (EC 5.4.99.18). Genes: purE (HMPREF0044_0795, C0VZR7)
  5-carboxyamino-1-(5-phospho-D-ribosyl)imidazole + H(+) = 5-amino-1-(5-phospho-D-ribosyl)imidazole-4-carboxylate [RHEA:13193]

Sub-pathway: 5-amino-1-(5-phospho-D-ribosyl)imidazole-4-carboxamide from 5-amino-1-(5-phospho-D-ribosyl)imidazole-4-carboxylate
Step 1 of 2: phosphoribosylaminoimidazolesuccinocarboxamide synthase (EC 6.3.2.6); phosphoribosylamine--glycine ligase (EC 6.3.4.13). Genes: purC (HMPREF0044_0157, C0VYB7)
  5-amino-1-(5-phospho-D-ribosyl)imidazole-4-carboxylate + L-aspartate + ATP = (2S)-2-[5-amino-1-(5-phospho-beta-D-ribosyl)imidazole-4-carboxamido]succinate + ADP + phosphate + 2 H(+) [RHEA:22628]
  5-phospho-beta-D-ribosylamine + glycine + ATP = N(1)-(5-phospho-beta-D-ribosyl)glycinamide + ADP + phosphate + H(+) [RHEA:17453]

Sub-pathway: formate from 10-formyl-5,6,7,8-tetrahydrofolate
Step 1 of 1: formyltetrahydrofolate deformylase (EC 3.5.1.10). Genes: purU (HMPREF0044_0599, C0VZK9)
  (6R)-10-formyltetrahydrofolate + H2O = (6S)-5,6,7,8-tetrahydrofolate + formate + H(+) [RHEA:19833]
